NAD metabolism in Streptococcus agalactiae ERR2221321
Subsystem of AGORA2 Streptococcus agalactiae ERR2221321, a genome-scale metabolic model of Streptococcus agalactiae ERR2221321, version 2.01. It holds 11 reactions and 10 genes.

- ATP + NAD+ → ADP + H+ + NADP+ in the cytosol. NAD Kinase (EC 2.7.1.23), encoded by ERR2221321.contigs.RAST.CDS.1803.
- dTTP + NAD+ → dTDP + H+ + NADP+ in the cytosol. NAD kinase (dTTP) (EC 2.7.1.23), encoded by ERR2221321.contigs.RAST.CDS.1803.
- Hydrogen peroxide + H+ + NADH → 2 H2O + NAD+ in the cytosol. NADH peroxidase, encoded by ERR2221321.contigs.RAST.CDS.1756 or ERR2221321.contigs.RAST.CDS.393.
- phosphate + N-Ribosylnicotinamide ⇌ H+ + Nicotinamide + alpha-D-Ribose 1-phosphate in the cytosol. Purine-Nucleoside Phosphorylase (EC 2.4.2.-, 2.4.2.1), encoded by (ERR2221321.contigs.RAST.CDS.270 or ERR2221321.contigs.RAST.CDS.268) or ERR2221321.contigs.RAST.CDS.270.
- H2O + Nicotinamide → Nicotinate + Ammonium in the cytosol. nicotinamidase (EC 3.5.1.19), encoded by ERR2221321.contigs.RAST.CDS.1428.
- H+ + Nicotinate + 5-Phospho-alpha-D-ribose 1-diphosphate → Nicotinate D-ribonucleotide + Diphosphate in the cytosol. NAPRTase (EC 2.4.2.11), encoded by ERR2221321.contigs.RAST.CDS.412.
- ATP + H+ + Nicotinate D-ribonucleotide → Deamino-NAD+ + Diphosphate in the cytosol. Nicotinate-Nucleotide Adenylyltransferase (EC 2.7.7.1, 2.7.7.18), encoded by ERR2221321.contigs.RAST.CDS.1440.
- ATP + Deamino-NAD+ + Ammonium → AMP + H+ + NAD+ + Diphosphate in the cytosol. NAD synthase (nh3) (EC 6.3.1.5, 6.3.5.1), encoded by ERR2221321.contigs.RAST.CDS.413.
- 5,6-Dimethylbenzimidazole + Nicotinate D-ribonucleotide → N1-(5-Phospho-alpha-D-ribosyl)-5,6-dimethylbenzimidazole + H+ + Nicotinate in the cytosol. Nicotinate-nucleotide dimethylbenzimidazole phosphoribosyltransferase (EC 2.4.2.21), no gene assigned.
- H+ + Nicotinate + alpha-D-Ribose 1-phosphate ⇌ Nicotinate D-ribonucleoside + phosphate in the cytosol. nucleotide phosphatase (EC 2.4.2.1), encoded by ERR2221321.contigs.RAST.CDS.268 or ERR2221321.contigs.RAST.CDS.270.
- H2O + Nicotinate D-ribonucleotide → Nicotinate D-ribonucleoside + phosphate in the cytosol. Nicotinate D-Ribonucleotide Phosphohydrolase (EC 3.1.3.-, 3.1.3.5), encoded by ERR2221321.contigs.RAST.CDS.2107.

Genes: ERR2221321.contigs.RAST.CDS.1803, ERR2221321.contigs.RAST.CDS.413, ERR2221321.contigs.RAST.CDS.412, ERR2221321.contigs.RAST.CDS.1428, ERR2221321.contigs.RAST.CDS.1440, ERR2221321.contigs.RAST.CDS.268, ERR2221321.contigs.RAST.CDS.270, ERR2221321.contigs.RAST.CDS.1756, ERR2221321.contigs.RAST.CDS.393, ERR2221321.contigs.RAST.CDS.2107